One subsystem of Lactobacillus plantarum subsp. argentoratensis DSM 16365 (Tjmoutinho/Lactobacillus), a genome-scale metabolic model of Lactiplantibacillus argentoratensis DSM 16365: 8 reactions and 6 genes.
The model file names no subsystems; reactions are grouped by the subsystem or pathway that their identifiers have in BiGG, VMH, KEGG or MetaCyc, so a group may be only a fragment of its pathway.

reaction | equation | compartment | EC | gene rule | PMID
D-ribulose 5-phosphate formate-lyase (L-3,4-dihydroxybutan-2-one 4-phosphate-forming) | D-Ribulose5-phosphate -> Formate + H+ + 3-4-dihydroxy-2-butanone4-phosphate | cytosol | 4.1.99.12 | 1423831_._3_._peg_._950 and 1423831_._3_._peg_._950 | -
5-amino-6-(D-ribitylamino)uracil butanedionetransferase | 4--1-D-Ribitylamino-5-aminouracil + 3-4-dihydroxy-2-butanone4-phosphate <-> 2 H2O + Phosphate + H+ + 6-7-Dimethyl-8--1-D-ribityllumazine | cytosol | 2.5.1.78 | 1423831_._3_._peg_._951 | -
6,7-Dimethyl-8-(1-D-ribityl)lumazine:6,7-dimethyl-8-(1-D-ribityl)lumazine 2,3-butanediyltransferase | H+ + 2 6-7-Dimethyl-8--1-D-ribityllumazine -> Riboflavin + 4--1-D-Ribitylamino-5-aminouracil | cytosol | 2.5.1.9 | 1423831_._3_._peg_._949 | -
ATP:riboflavin 5'-phosphotransferase | ATP + Riboflavin <-> ADP + FMN + H+ | cytosol | 2.7.1.26 | (1423831_._3_._peg_._1604 or 1423831_._3_._peg_._357) and (1423831_._3_._peg_._1604 or 1423831_._3_._peg_._357) | -
ATP:FMN adenylyltransferase | ATP + FMN -> PPi + FAD | cytosol | 2.7.7.2 | (1423831_._3_._peg_._1604 or 1423831_._3_._peg_._357) and (1423831_._3_._peg_._1604 or 1423831_._3_._peg_._357) | -
GTP 7,8-8,9-dihydrolase (diphosphate-forming) | 3 H2O + GTP -> PPi + Formate + 3 H+ + 2,5-Diamino-6-(5'-phosphoribosylamino)-4-pyrimidineone | cytosol | 3.5.4.25 | 1423831_._3_._peg_._950 | -
2,5-Diamino-6-hydroxy-4-(5-phosphoribosylamino)-pyrimidine 2-aminohydrolase | H2O + H+ + 2,5-Diamino-6-(5'-phosphoribosylamino)-4-pyrimidineone -> NH3 + 5-Amino-6--5-phosphoribosylaminouracil | cytosol | 3.5.4.26 | 1423831_._3_._peg_._948 and 1423831_._3_._peg_._948 | -
5-amino-6-(5-phosphoribitylamino)uracil:NADP+ 1'-oxidoreductase | NADP + 5-Amino-6--5-phosphoribitylaminouracil <-> NADPH + H+ + 5-Amino-6--5-phosphoribosylaminouracil | cytosol | 1.1.1.193 | 1423831_._3_._peg_._948 or 1423831_._3_._peg_._948 | -

Subsystem: Riboflavin metabolism